# Sulfur metabolism - Dermacoccus abyssi
KEGG pathway day00920
Organism: Dermacoccus abyssi (Prokaryotes > Bacteria > Actinomycetota > Dermacoccus)
Derived from the reference map by orthology, which does not show that the pathway is active here.
Class: Metabolism > Energy metabolism

[Assimilatory sulfate reduction, sulfate => H2S (module M00176, complete in this genome)]
(1) Sulfate <=> Adenylyl sulfate. ATP + Sulfate <=> Diphosphate + Adenylyl sulfate (R00529, EC 2.7.7.4). Catalysed by sulfate adenylyltransferase subunit 1: FV141_08565; sulfate adenylyltransferase subunit 2: FV141_08570.
(2) Adenylyl sulfate => 3'-Phosphoadenylyl sulfate. ATP + Adenylyl sulfate <=> ADP + 3'-Phosphoadenylyl sulfate (R00509, EC 2.7.1.25). Catalysed by adenylylsulfate kinase: cysC (FV141_08575).
(3) 3'-Phosphoadenylyl sulfate => Sulfite. Thioredoxin + 3'-Phosphoadenylyl sulfate <=> Thioredoxin disulfide + Sulfite + Adenosine 3',5'-bisphosphate (R02021, EC 1.8.4.8). Catalysed by phosphoadenosine phosphosulfate reductase: FV141_08580.
(4) Sulfite <=> Hydrogen sulfide. Hydrogen sulfide + 6 Oxidized ferredoxin + 3 H2O <=> Sulfite + 6 Reduced ferredoxin + 6 H+ (R00859, EC 1.8.7.1). Catalysed by sulfite reductase (ferredoxin): FV141_08585.

[Cysteine biosynthesis, serine => cysteine (module M00021, complete in this genome)]
(1) L-Serine => O-Acetyl-L-serine. L-Serine + Acetyl-CoA <=> O-Acetyl-L-serine + CoA (R00586, EC 2.3.1.30). Catalysed by serine O-acetyltransferase: cysE (FV141_01585).
(2) O-Acetyl-L-serine + Hydrogen sulfide => L-Cysteine. O-Acetyl-L-serine + Hydrogen sulfide <=> L-Cysteine + Acetate (R00897, EC 2.5.1.47). Catalysed by cysteine synthase: cysK (FV141_01580).

[Further reactions]
- O-Succinyl-L-homoserine + Hydrogen sulfide => Succinate + L-Homocysteine. O-Succinyl-L-homoserine + Hydrogen sulfide <=> L-Homocysteine + Succinate (R01288, EC 2.5.1.48, 2.5.1.-). Catalysed by cystathionine gamma-synthase: FV141_08945, FV141_10310; O-succinylhomoserine sulfhydrylase: FV141_08055.
- Thiosulfate => Sulfite. Thiosulfate + Cyanide ion <=> Sulfite + Thiocyanate (R01931, EC 2.8.1.1). Catalysed by thiosulfate/3-mercaptopyruvate sulfurtransferase: FV141_08195.
- L-Homoserine => O-Succinyl-L-homoserine. Succinyl-CoA + L-Homoserine <=> CoA + O-Succinyl-L-homoserine (R01777, EC 2.3.1.46). Catalysed by homoserine O-acetyltransferase/O-succinyltransferase: FV141_05170.
- Taurine => Sulfite. Taurine + 2-Oxoglutarate + Oxygen <=> Sulfite + Aminoacetaldehyde + Succinate + CO2 (R05320, EC 1.14.11.17). Catalysed by taurine dioxygenase: FV141_00980.
- Alkanesulfonate => Sulfite. Alkanesulfonate + Reduced FMN + Oxygen <=> Aldehyde + FMN + Sulfite + H2O (R07210, EC 1.14.14.5). Catalysed by FMN reductase: FV141_06675.
- Methanesulfonic acid => Sulfite. Methanesulfonic acid + Reduced FMN + Oxygen <=> FMN + Sulfite + H2O + Formaldehyde (R10206, EC 1.14.14.34, 1.14.14.5). Catalysed by FMN reductase: FV141_06675.

[Other genes on the map]
- FV141_08560: ABC transporter substrate-binding protein [K15553]
- FV141_08550: ABC transporter permease [K15554]
- FV141_08555: ABC transporter ATP-binding protein [K15555; EC 7.6.2.14]

[Modules complete in this genome]
- Cysteine biosynthesis, serine => cysteine (M00021)
- Assimilatory sulfate reduction, sulfate => H2S (M00176)
